Organism: [Clostridium] cellulosi. Proteins placed by automatic annotation (unreviewed entries).

Sub-pathway: spermidine from putrescine
Step 1 of 1: spermidine synthase (EC 2.5.1.16). Genes: speE1 (CCDG5_0303, A0A078KIR0), speE3 (CCDG5_1250, A0A078KTG8)
  S-adenosyl 3-(methylsulfanyl)propylamine + putrescine = S-methyl-5'-thioadenosine + spermidine + H(+) [RHEA:12721]

Pathway: spermidine biosynthesis (amine and polyamine biosynthesis) in [Clostridium] cellulosi.
